# Propanoate metabolism - Borrelia sp. HM
KEGG pathway boq00640
Organism: Borrelia sp. HM (Prokaryotes > Bacteria > Spirochaetota > Borrelia)
Derived from the reference map by orthology, which does not show that the pathway is active here.
Class: Metabolism > Carbohydrate metabolism

Reactions
* Propanoyl phosphate <=> Propanoyl-CoA. Propanoyl-CoA + Orthophosphate <=> Propanoyl phosphate + CoA (R00921, EC 2.3.1.8). Catalysed by phosphate acetyltransferase: pta (BKFM_00584).
* Propanoate <=> Propanoyl phosphate. ATP + Propanoate <=> ADP + Propanoyl phosphate (R01353, EC 2.7.2.1). Catalysed by acetate kinase: ackA (BKFM_00620).
* 2-Hydroxybutanoic acid <=> 2-Oxobutanoate. 2-Hydroxybutanoic acid + NAD+ <=> 2-Oxobutanoate + NADH + H+ (R01000, EC 1.1.1.27). Catalysed by L-lactate dehydrogenase: ldh (BKFM_00092).
